Organism: Geomicrobium halophilum. Proteins placed by automatic annotation (unreviewed entries).

Sub-pathway: CO(2) and NH(3) from urea (urease route)
Step 1 of 1: urease (EC 3.5.1.5). Genes: ureC (HNR44_002092, A0A841PQM1), ureA (HNR44_002091, A0A841PZ48)
  urea + 2 H2O + H(+) = hydrogencarbonate + 2 NH4(+) [RHEA:20557]

Pathway: urea degradation (nitrogen metabolism) in Geomicrobium halophilum.
